Pathway: Nucleotide excision repair - Commensalibacter melissae ESL0284
KEGG pathway comm03420
Organism: Commensalibacter melissae ESL0284 (Prokaryotes > Bacteria > Alphaproteobacteria > Commensalibacter)
Genes are placed on KEGG's reference pathway by orthology. The organism may not use every step.
Class: Genetic Information Processing > Replication and repair

Genes
mfd (GN303_05840): transcription-repair coupling factor [K03723; EC 5.6.2.4]
uvrA (GN303_03435): excinuclease ABC subunit UvrA [K03701]
uvrB (GN303_05775): excinuclease ABC subunit UvrB [K03702]
uvrC (GN303_04745): excinuclease ABC subunit UvrC [K03703]
GN303_04860: AAA family ATPase [K03657; EC 5.6.2.4]
polA (GN303_00570): DNA polymerase I [K02335; EC 2.7.7.7]
ligA (GN303_07210): NAD-dependent DNA ligase LigA [K01972; EC 6.5.1.2]
